Organism: Allium sativum
Source: MapMan bin assignment (PLAZA 5.0)

Genes assigned to this bin (47):
Asa7G01367, Asa8G04848, Asa7G00212, Asa6G03628, Asa6G05082, Asa3G03374, Asa4G03226, Asa7G04469, Asa7G01366, Asa2G07368, Asa5G04706, Asa0G01949, Asa6G06195, Asa7G05776, Asa0G01880, Asa4G01047, Asa8G03922, Asa5G01906, Asa2G02070, Asa2G05300, Asa6G06373, Asa3G00288, Asa5G03034, Asa7G00901, Asa3G04927,
Asa3G02149, Asa6G05513, Asa3G03014, Asa2G05188, Asa5G00161, Asa4G03577, Asa8G05973, Asa8G04655, Asa2G01011, Asa6G06049, Asa5G01182, Asa7G02453, Asa6G04926, Asa0G00623, Asa7G01250, Asa4G00993, Asa8G05104, Asa7G05839, Asa8G02544, Asa1G02081, Asa2G02333, Asa2G01609

MapMan bin: Protein modification > phosphorylation > TKL protein kinase superfamily > protein kinase (MAP3K-RAF)
Identifier: 18.4.1.30
Parent bin: Protein modification > phosphorylation > TKL protein kinase superfamily
